Cell Envelope Biosynthesis in Tenacibaculum dicentrarchi AY7486TD
Subsystem of EMBL GEMs Tenacibaculum dicentrarchi AY7486TD, a genome-scale metabolic model of Tenacibaculum dicentrarchi AY7486TD. It holds 122 reactions and 35 genes.
The model file names no subsystems; reactions are grouped by the subsystem or pathway that their identifiers have in BiGG, VMH, KEGG or MetaCyc, so a group may be only a fragment of its pathway.

reaction | equation | compartment | EC | gene rule | PMID
3-oxoacyl-[acyl-carrier-protein] reductase (n-C4:0) | Acetoacetyl-ACP + H+ + Nicotinamide adenine dinucleotide phosphate - reduced <=> (3R)-3-Hydroxyacyl-[acyl-carrier protein] + Nicotinamide adenine dinucleotide phosphate | cytosol | 1.1.1.100 | WP_058884595.1 or WP_058884694.1 or WP_058884809.1 or WP_058884998.1 or WP_058885477.1 | -
3-hydroxyacyl-[acyl-carrier-protein] dehydratase (n-C4:0) | (3R)-3-Hydroxyacyl-[acyl-carrier protein] => But-2-enoyl-[acyl-carrier protein] + H2O | cytosol | 4.2.1.58 | - | -
Enoyl-[acyl-carrier-protein] reductase (NADH) (n-C4:0) | But-2-enoyl-[acyl-carrier protein] + H+ + Nicotinamide adenine dinucleotide - reduced => Butyryl-ACP (n-C4:0ACP) + Nicotinamide adenine dinucleotide | cytosol | 2.3.1.- | WP_058885272.1 or WP_058885361.1 | -
3-oxoacyl-[acyl-carrier-protein] synthase (n-C6:0) | Butyryl-ACP (n-C4:0ACP) + H+ + Malonyl-[acyl-carrier protein] => 3-Oxohexanoyl-[acyl-carrier protein] + Acyl carrier protein + CO2 | cytosol | 2.3.1.86 | WP_058885862.1 or WP_058885937.1 | -
3-oxoacyl-[acyl-carrier-protein] reductase (n-C6:0) | 3-Oxohexanoyl-[acyl-carrier protein] + H+ + Nicotinamide adenine dinucleotide phosphate - reduced <=> (R)-3-Hydroxyhexanoyl-[acyl-carrier protein] + Nicotinamide adenine dinucleotide phosphate | cytosol | 2.3.1.86 | WP_058884595.1 or WP_058884694.1 or WP_058884809.1 or WP_058884998.1 or WP_058885477.1 | -
3-hydroxyacyl-[acyl-carrier-protein] dehydratase (n-C6:0) | (R)-3-Hydroxyhexanoyl-[acyl-carrier protein] => H2O + Trans-Hex-2-enoyl-[acyl-carrier protein] | cytosol | 4.2.1.59 | - | -
Enoyl-[acyl-carrier-protein] reductase (NADH) (n-C6:0) | H+ + Nicotinamide adenine dinucleotide - reduced + Trans-Hex-2-enoyl-[acyl-carrier protein] => Hexanoyl-ACP (n-C6:0ACP) + Nicotinamide adenine dinucleotide | cytosol | 2.3.1.- | WP_058885272.1 or WP_058885361.1 | -
3-oxoacyl-[acyl-carrier-protein] synthase (n-C8:0) | H+ + Hexanoyl-ACP (n-C6:0ACP) + Malonyl-[acyl-carrier protein] => 3-Oxooctanoyl-[acyl-carrier protein] + Acyl carrier protein + CO2 | cytosol | 2.3.1.86 | WP_058885862.1 or WP_058885937.1 | -
3-oxoacyl-[acyl-carrier-protein] reductase (n-C8:0) | 3-Oxooctanoyl-[acyl-carrier protein] + H+ + Nicotinamide adenine dinucleotide phosphate - reduced <=> (R)-3-Hydroxyoctanoyl-[acyl-carrier protein] + Nicotinamide adenine dinucleotide phosphate | cytosol | 2.3.1.86 | WP_058884595.1 or WP_058884694.1 or WP_058884809.1 or WP_058884998.1 or WP_058885477.1 | -
3-hydroxyacyl-[acyl-carrier-protein] dehydratase (n-C8:0) | (R)-3-Hydroxyoctanoyl-[acyl-carrier protein] => H2O + Trans-Oct-2-enoyl-[acyl-carrier protein] | cytosol | 4.2.1.59 | - | -
Enoyl-[acyl-carrier-protein] reductase (NADH) (n-C8:0) | H+ + Nicotinamide adenine dinucleotide - reduced + Trans-Oct-2-enoyl-[acyl-carrier protein] => Nicotinamide adenine dinucleotide + Octanoyl-ACP (n-C8:0ACP) | cytosol | 2.3.1.- | WP_058885272.1 or WP_058885361.1 | -
3-oxoacyl-[acyl-carrier-protein] synthase (n-C10:0) | H+ + Malonyl-[acyl-carrier protein] + Octanoyl-ACP (n-C8:0ACP) => 3-Oxodecanoyl-[acyl-carrier protein] + Acyl carrier protein + CO2 | cytosol | 2.3.1.86 | WP_058885862.1 or WP_058885937.1 | -
3-oxoacyl-[acyl-carrier-protein] reductase (n-C10:0) | 3-Oxodecanoyl-[acyl-carrier protein] + H+ + Nicotinamide adenine dinucleotide phosphate - reduced <=> (R)-3-Hydroxydecanoyl-[acyl-carrier protein] + Nicotinamide adenine dinucleotide phosphate | cytosol | 2.3.1.86 | WP_058884595.1 or WP_058884694.1 or WP_058884809.1 or WP_058884998.1 or WP_058885477.1 | -
3-hydroxyacyl-[acyl-carrier-protein] dehydratase (n-C10:0) | (R)-3-Hydroxydecanoyl-[acyl-carrier protein] => H2O + Trans-Dec-2-enoyl-[acyl-carrier protein] | cytosol | 4.2.1.59 | - | -
Enoyl-[acyl-carrier-protein] reductase (NADH) (n-C10:0) | H+ + Nicotinamide adenine dinucleotide - reduced + Trans-Dec-2-enoyl-[acyl-carrier protein] => Decanoyl-ACP (n-C10:0ACP) + Nicotinamide adenine dinucleotide | cytosol | 2.3.1.- | WP_058885272.1 or WP_058885361.1 | -
3-oxoacyl-[acyl-carrier-protein] synthase (n-C12:0) | Decanoyl-ACP (n-C10:0ACP) + H+ + Malonyl-[acyl-carrier protein] => 3-Oxododecanoyl-[acyl-carrier protein] + Acyl carrier protein + CO2 | cytosol | 2.3.1.86 | WP_058885862.1 or WP_058885937.1 | -
3-oxoacyl-[acyl-carrier-protein] reductase (n-C12:0) | 3-Oxododecanoyl-[acyl-carrier protein] + H+ + Nicotinamide adenine dinucleotide phosphate - reduced <=> (R)-3-Hydroxydodecanoyl-[acyl-carrier protein] + Nicotinamide adenine dinucleotide phosphate | cytosol | 2.3.1.86 | WP_058884595.1 or WP_058884694.1 or WP_058884809.1 or WP_058884998.1 or WP_058885477.1 | -
3-hydroxyacyl-[acyl-carrier-protein] dehydratase (n-C12:0) | (R)-3-Hydroxydodecanoyl-[acyl-carrier protein] => H2O + Trans-Dodec-2-enoyl-[acyl-carrier protein] | cytosol | 4.2.1.59 | - | -
Enoyl-[acyl-carrier-protein] reductase (NADH) (n-C12:0) | H+ + Nicotinamide adenine dinucleotide - reduced + Trans-Dodec-2-enoyl-[acyl-carrier protein] => Dodecanoyl-ACP (n-C12:0ACP) + Nicotinamide adenine dinucleotide | cytosol | 2.3.1.- | WP_058885272.1 or WP_058885361.1 | -
3-oxoacyl-[acyl-carrier-protein] synthase (n-C14:0) | Dodecanoyl-ACP (n-C12:0ACP) + H+ + Malonyl-[acyl-carrier protein] => 3-Oxotetradecanoyl-[acyl-carrier protein] + Acyl carrier protein + CO2 | cytosol | 2.3.1.86 | WP_058885862.1 or WP_058885937.1 | -
3-oxoacyl-[acyl-carrier-protein] reductase (n-C14:0) | 3-Oxotetradecanoyl-[acyl-carrier protein] + H+ + Nicotinamide adenine dinucleotide phosphate - reduced <=> (R)-3-Hydroxytetradecanoyl-[acyl-carrier protein] + Nicotinamide adenine dinucleotide phosphate | cytosol | 2.3.1.86 | WP_058884595.1 or WP_058884694.1 or WP_058884809.1 or WP_058884998.1 or WP_058885477.1 | -
3-hydroxyacyl-[acyl-carrier-protein] dehydratase (n-C14:0) | (R)-3-Hydroxytetradecanoyl-[acyl-carrier protein] => H2O + Trans-Tetradec-2-enoyl-[acyl-carrier protein] | cytosol | 4.2.1.59 | - | -
Enoyl-[acyl-carrier-protein] reductase (NADH) (n-C14:0) | H+ + Nicotinamide adenine dinucleotide - reduced + Trans-Tetradec-2-enoyl-[acyl-carrier protein] => Myristoyl-ACP (n-C14:0ACP) + Nicotinamide adenine dinucleotide | cytosol | 2.3.1.- | WP_058885272.1 or WP_058885361.1 | -
3-oxoacyl-[acyl-carrier-protein] synthase (n-C16:0) | H+ + Malonyl-[acyl-carrier protein] + Myristoyl-ACP (n-C14:0ACP) => 3-Oxohexadecanoyl-[acyl-carrier protein] + Acyl carrier protein + CO2 | cytosol | 2.3.1.86 | WP_058885862.1 or WP_058885937.1 | -
3-oxoacyl-[acyl-carrier-protein] reductase (n-C16:0) | 3-Oxohexadecanoyl-[acyl-carrier protein] + H+ + Nicotinamide adenine dinucleotide phosphate - reduced <=> R-3-hydroxypalmitoyl-[acyl-carrier protein] + Nicotinamide adenine dinucleotide phosphate | cytosol | 2.3.1.86 | WP_058884595.1 or WP_058884694.1 or WP_058884809.1 or WP_058884998.1 or WP_058885477.1 | -
3-hydroxyacyl-[acyl-carrier-protein] dehydratase (n-C16:0) | R-3-hydroxypalmitoyl-[acyl-carrier protein] => H2O + Trans-Hexadec-2-enoyl-[acyl-carrier protein] | cytosol | 4.2.1.59 | - | -
Enoyl-[acyl-carrier-protein] reductase (NADH) (n-C16:0) | H+ + Nicotinamide adenine dinucleotide - reduced + Trans-Hexadec-2-enoyl-[acyl-carrier protein] => Nicotinamide adenine dinucleotide + Palmitoyl-ACP (n-C16:0ACP) | cytosol | 1.3.1.9 | WP_058885272.1 or WP_058885361.1 | -
3-oxoacyl-[acyl-carrier-protein] synthase (n-C18:0) | H+ + Malonyl-[acyl-carrier protein] + Palmitoyl-ACP (n-C16:0ACP) => 3-Oxooctadecanoyl-[acyl-carrier protein] + Acyl carrier protein + CO2 | cytosol | 2.3.1.41 | WP_058885862.1 or WP_058885937.1 | -
3-oxoacyl-[acyl-carrier-protein] reductase (n-C18:0) | 3-Oxooctadecanoyl-[acyl-carrier protein] + H+ + Nicotinamide adenine dinucleotide phosphate - reduced <=> (R)-3-Hydroxyoctadecanoyl-[acyl-carrier protein] + Nicotinamide adenine dinucleotide phosphate | cytosol | 1.1.1.100 | WP_058884595.1 or WP_058884694.1 or WP_058884809.1 or WP_058884998.1 or WP_058885477.1 | -
3-hydroxyacyl-[acyl-carrier-protein] dehydratase (n-C18:0) | (R)-3-Hydroxyoctadecanoyl-[acyl-carrier protein] => H2O + Trans-octadec-2-enoyl-[acyl-carrier protein] | cytosol | 4.2.1.61 | - | -
Enoyl-[acyl-carrier-protein] reductase (NADH) (n-C18:0) | H+ + Nicotinamide adenine dinucleotide - reduced + Trans-octadec-2-enoyl-[acyl-carrier protein] => Nicotinamide adenine dinucleotide + Octadecanoyl-ACP (n-C18:0ACP) | cytosol | 1.3.1.9 | WP_058885272.1 or WP_058885361.1 | -
Enoyl-[acyl-carrier-protein] reductase (NADPH) (n-C18:0) | H+ + Nicotinamide adenine dinucleotide phosphate - reduced + Trans-octadec-2-enoyl-[acyl-carrier protein] => Nicotinamide adenine dinucleotide phosphate + Octadecanoyl-ACP (n-C18:0ACP) | cytosol | 1.3.1.10 | WP_058885272.1 | -
Acyl-[acyl-carrier-protein] synthetase (n-C14:0) | Acyl carrier protein + ATP + Tetradecanoate (n-C14:0) => AMP + Myristoyl-ACP (n-C14:0ACP) + Diphosphate | cytosol | 6.2.1.20 | - | -
Fatty-acyl-ACP hydrolase | H2O + Myristoyl-ACP (n-C14:0ACP) => Acyl carrier protein + H+ + Tetradecanoate (n-C14:0) | cytosol | 3.1.2.14 | WP_058884743.1 | -
Acyl-[acyl-carrier-protein] synthetase  (n-C16:1) | Acyl carrier protein + ATP + Hexadecenoate (n-C16:1) => AMP + Cis-hexadec-9-enoyl-[acyl-carrier protein] (n-C16:1) + Diphosphate | cytosol | - | - | -
3-oxoacyl-[acyl-carrier-protein] synthase (n-C18:1) | H+ + Cis-hexadec-9-enoyl-[acyl-carrier protein] (n-C16:1) + Malonyl-[acyl-carrier protein] => 3-oxo-cis-vacc-11-enoyl-[acyl-carrier protein] + Acyl carrier protein + CO2 | cytosol | 2.3.1.179 | WP_058885862.1 or WP_058885937.1 | -
3-oxoacyl-[acyl-carrier-protein] reductase (n-C18:1) | 3-oxo-cis-vacc-11-enoyl-[acyl-carrier protein] + H+ + Nicotinamide adenine dinucleotide phosphate - reduced => (R)-3-hydroxy-cis-vacc-11-enoyl-[acyl-carrier protein] + Nicotinamide adenine dinucleotide phosphate | cytosol | 1.1.1.100 | WP_058884595.1 or WP_058884694.1 or WP_058884809.1 or WP_058884998.1 or WP_058885477.1 | -
3-hydroxyacyl-[acyl-carrier-protein] dehydratase (n-C18:1) | (R)-3-hydroxy-cis-vacc-11-enoyl-[acyl-carrier protein] => H2O + Trans-3-cis-11-vacceoyl-[acyl-carrier protein] | cytosol | 4.2.1.61 | - | -
Enoyl-[acyl-carrier-protein] reductase (NADH) (n-C18:1) | H+ + Nicotinamide adenine dinucleotide - reduced + Trans-3-cis-11-vacceoyl-[acyl-carrier protein] => Nicotinamide adenine dinucleotide + Cis-octadec-11-enoyl-[acyl-carrier protein] (n-C18:1) | cytosol | 1.3.1.9 | WP_058885272.1 or WP_058885361.1 | -
Enoyl-[acyl-carrier-protein] reductase (NADPH) (n-C18:1) | H+ + Nicotinamide adenine dinucleotide phosphate - reduced + Trans-3-cis-11-vacceoyl-[acyl-carrier protein] => Nicotinamide adenine dinucleotide phosphate + Cis-octadec-11-enoyl-[acyl-carrier protein] (n-C18:1) | cytosol | 1.3.1.10 | WP_058885272.1 | -
Acyl-[acyl-carrier-protein] synthetase  (n-C18:1) | Acyl carrier protein + ATP + Octadecenoate (n-C18:1) => AMP + Cis-octadec-11-enoyl-[acyl-carrier protein] (n-C18:1) + Diphosphate | cytosol | - | - | -
Acyl-[acyl-carrier-protein] synthetase  (n-C18:0) | Acyl carrier protein + ATP + Octadecanoate (n-C18:0) => AMP + Octadecanoyl-ACP (n-C18:0ACP) + Diphosphate | cytosol | 6.2.1.20 | - | -
Acyl-[acyl-carrier-protein] synthetase  (n-C12:0) | Acyl carrier protein + ATP + Dodecanoate (n-C12:0) => AMP + Dodecanoyl-ACP (n-C12:0ACP) + Diphosphate | cytosol | 6.2.1. | - | -
Fatty-acyl-ACP hydrolase | Dodecanoyl-ACP (n-C12:0ACP) + H2O => Acyl carrier protein + Dodecanoate (n-C12:0) + H+ | cytosol | 3.1.2.21 | WP_058884743.1 | -
Acyl-[acyl-carrier-protein] synthetase  (n-C10:0) | Acyl carrier protein + ATP + Decanoate (n-C10:0) => AMP + Decanoyl-ACP (n-C10:0ACP) + Diphosphate | cytosol | 6.2.1.20 | - | -
Fatty-acyl-ACP hydrolase | Decanoyl-ACP (n-C10:0ACP) + H2O => Acyl carrier protein + Decanoate (n-C10:0) + H+ | cytosol | 3.1.2.21 | WP_058884743.1 | -
Acyl-[acyl-carrier-protein] synthetase  (n-C8:0) | Acyl carrier protein + ATP + Octanoate (n-C8:0) => AMP + Octanoyl-ACP (n-C8:0ACP) + Diphosphate | cytosol | 6.2.1. | - | -
Fatty-acyl-ACP hydrolase | H2O + Octanoyl-ACP (n-C8:0ACP) => Acyl carrier protein + H+ + Octanoate (n-C8:0) | cytosol | 3.1.2.21 | WP_058884743.1 | -
Fatty-acyl-ACP hydrolase | H2O + Cis-hexadec-9-enoyl-[acyl-carrier protein] (n-C16:1) => Acyl carrier protein + H+ + Hexadecenoate (n-C16:1) | cytosol | 3.1.2.14 | WP_058884743.1 | -
Fatty-acyl-ACP hydrolase | H2O + Palmitoyl-ACP (n-C16:0ACP) => Acyl carrier protein + H+ + Hexadecanoate (n-C16:0) | cytosol | 3.1.2.14 | WP_058884743.1 | -
Enoyl-[acyl-carrier-protein] reductase (NADPH) (n-C16:0) | H+ + Nicotinamide adenine dinucleotide phosphate - reduced + Trans-Hexadec-2-enoyl-[acyl-carrier protein] => Nicotinamide adenine dinucleotide phosphate + Palmitoyl-ACP (n-C16:0ACP) | cytosol | 1.3.1.10 | WP_058885272.1 | -
Enoyl-[acyl-carrier-protein] reductase (NADPH) (n-C14:0) | H+ + Nicotinamide adenine dinucleotide phosphate - reduced + Trans-Tetradec-2-enoyl-[acyl-carrier protein] => Myristoyl-ACP (n-C14:0ACP) + Nicotinamide adenine dinucleotide phosphate | cytosol | 2.3.1.86 | WP_058885272.1 | -
Enoyl-[acyl-carrier-protein] reductase (NADPH) (n-C12:0) | H+ + Nicotinamide adenine dinucleotide phosphate - reduced + Trans-Dodec-2-enoyl-[acyl-carrier protein] => Dodecanoyl-ACP (n-C12:0ACP) + Nicotinamide adenine dinucleotide phosphate | cytosol | 2.3.1.86 | WP_058885272.1 | -
Enoyl-[acyl-carrier-protein] reductase (NADPH) (n-C10:0) | H+ + Nicotinamide adenine dinucleotide phosphate - reduced + Trans-Dec-2-enoyl-[acyl-carrier protein] => Decanoyl-ACP (n-C10:0ACP) + Nicotinamide adenine dinucleotide phosphate | cytosol | 2.3.1.86 | WP_058885272.1 | -
Trans-2-decenoyl-ACP isomerase | Trans-Dec-2-enoyl-[acyl-carrier protein] <=> Cis-dec-3-enoyl-[acyl-carrier protein] (n-C10:1) | cytosol | - | - | -
3-oxoacyl-[acyl-carrier-protein] synthase (n-C12:1) | Cis-dec-3-enoyl-[acyl-carrier protein] (n-C10:1) + H+ + Malonyl-[acyl-carrier protein] => 3-oxo-cis-dodec-5-enoyl-[acyl-carrier protein] + Acyl carrier protein + CO2 | cytosol | 2.3.1.41 | WP_058885862.1 or WP_058885937.1 | -
3-oxoacyl-[acyl-carrier-protein] reductase (n-C12:1) | 3-oxo-cis-dodec-5-enoyl-[acyl-carrier protein] + H+ + Nicotinamide adenine dinucleotide phosphate - reduced => (R)-3-hydroxy-cis-dodec-5-enoyl-[acyl-carrier protein] + Nicotinamide adenine dinucleotide phosphate | cytosol | 1.1.1.100 | WP_058884595.1 or WP_058884694.1 or WP_058884809.1 or WP_058884998.1 or WP_058885477.1 | -
3-hydroxyacyl-[acyl-carrier-protein] dehydratase (n-C12:1) | (R)-3-hydroxy-cis-dodec-5-enoyl-[acyl-carrier protein] => H2O + Trans-3-cis-5-dodecenoyl-[acyl-carrier protein] | cytosol | 4.2.1.61 | - | -
Enoyl-[acyl-carrier-protein] reductase (NADH) (n-C12:1) | H+ + Nicotinamide adenine dinucleotide - reduced + Trans-3-cis-5-dodecenoyl-[acyl-carrier protein] => Cis-dodec-5-enoyl-[acyl-carrier protein] (n-C12:1) + Nicotinamide adenine dinucleotide | cytosol | 1.3.1.9 | WP_058885272.1 or WP_058885361.1 | -
3-oxoacyl-[acyl-carrier-protein] synthase (n-C14:1) | Cis-dodec-5-enoyl-[acyl-carrier protein] (n-C12:1) + H+ + Malonyl-[acyl-carrier protein] => 3-oxo-cis-myristol-7-eoyl-[acyl-carrier protein] + Acyl carrier protein + CO2 | cytosol | 2.3.1.41 | WP_058885862.1 or WP_058885937.1 | -
3-oxoacyl-[acyl-carrier-protein] reductase (n-C14:1) | 3-oxo-cis-myristol-7-eoyl-[acyl-carrier protein] + H+ + Nicotinamide adenine dinucleotide phosphate - reduced => (R)-3-hydroxy-cis-myristol-7-eoyl-[acyl-carrier protein] + Nicotinamide adenine dinucleotide phosphate | cytosol | 1.1.1.100 | WP_058884595.1 or WP_058884694.1 or WP_058884809.1 or WP_058884998.1 or WP_058885477.1 | -
3-hydroxyacyl-[acyl-carrier-protein] dehydratase (n-C14:1) | (R)-3-hydroxy-cis-myristol-7-eoyl-[acyl-carrier protein] => H2O + Trans-3-cis-7-myristoleoyl-[acyl-carrier protein] | cytosol | 4.2.1.61 | - | -
Enoyl-[acyl-carrier-protein] reductase (NADH) (n-C14:1) | H+ + Nicotinamide adenine dinucleotide - reduced + Trans-3-cis-7-myristoleoyl-[acyl-carrier protein] => Nicotinamide adenine dinucleotide + Cis-tetradec-7-enoyl-[acyl-carrier protein] (n-C14:1) | cytosol | 1.3.1.9 | WP_058885272.1 or WP_058885361.1 | -
3-oxoacyl-[acyl-carrier-protein] synthase (n-C16:1) | H+ + Malonyl-[acyl-carrier protein] + Cis-tetradec-7-enoyl-[acyl-carrier protein] (n-C14:1) => 3-oxo-cis-palm-9-eoyl-[acyl-carrier protein] + Acyl carrier protein + CO2 | cytosol | 2.3.1.41 | WP_058885862.1 or WP_058885937.1 | -
3-oxoacyl-[acyl-carrier-protein] reductase (n-C16:1) | 3-oxo-cis-palm-9-eoyl-[acyl-carrier protein] + H+ + Nicotinamide adenine dinucleotide phosphate - reduced => (R)-3-hydroxy-cis-palm-9-eoyl-[acyl-carrier protein] + Nicotinamide adenine dinucleotide phosphate | cytosol | 1.1.1.100 | WP_058884595.1 or WP_058884694.1 or WP_058884809.1 or WP_058884998.1 or WP_058885477.1 | -
3-hydroxyacyl-[acyl-carrier-protein] dehydratase (n-C16:1) | (R)-3-hydroxy-cis-palm-9-eoyl-[acyl-carrier protein] => H2O + Trans-3-cis-9-palmitoleoyl-[acyl-carrier protein] | cytosol | 4.2.1.61 | - | -
Enoyl-[acyl-carrier-protein] reductase (NADH) (n-C16:1) | H+ + Nicotinamide adenine dinucleotide - reduced + Trans-3-cis-9-palmitoleoyl-[acyl-carrier protein] => Cis-hexadec-9-enoyl-[acyl-carrier protein] (n-C16:1) + Nicotinamide adenine dinucleotide | cytosol | 1.3.1.9 | WP_058885272.1 or WP_058885361.1 | -
Enoyl-[acyl-carrier-protein] reductase (NADPH) (n-C16:1) | H+ + Nicotinamide adenine dinucleotide phosphate - reduced + Trans-3-cis-9-palmitoleoyl-[acyl-carrier protein] => Cis-hexadec-9-enoyl-[acyl-carrier protein] (n-C16:1) + Nicotinamide adenine dinucleotide phosphate | cytosol | 1.3.1.10 | WP_058885272.1 | -
Fatty-acyl-ACP hydrolase | H2O + Cis-tetradec-7-enoyl-[acyl-carrier protein] (n-C14:1) => Acyl carrier protein + H+ + Tetradecenoate (n-C14:1) | cytosol | 3.1.2.14 | WP_058884743.1 | -
Enoyl-[acyl-carrier-protein] reductase (NADPH) (n-C14:1) | H+ + Nicotinamide adenine dinucleotide phosphate - reduced + Trans-3-cis-7-myristoleoyl-[acyl-carrier protein] => Nicotinamide adenine dinucleotide phosphate + Cis-tetradec-7-enoyl-[acyl-carrier protein] (n-C14:1) | cytosol | 1.3.1.10 | WP_058885272.1 | -
Enoyl-[acyl-carrier-protein] reductase (NADPH) (n-C12:1) | H+ + Nicotinamide adenine dinucleotide phosphate - reduced + Trans-3-cis-5-dodecenoyl-[acyl-carrier protein] => Cis-dodec-5-enoyl-[acyl-carrier protein] (n-C12:1) + Nicotinamide adenine dinucleotide phosphate | cytosol | 1.3.1.10 | WP_058885272.1 | -
Enoyl-[acyl-carrier-protein] reductase (NADPH) (n-C8:0) | H+ + Nicotinamide adenine dinucleotide phosphate - reduced + Trans-Oct-2-enoyl-[acyl-carrier protein] => Nicotinamide adenine dinucleotide phosphate + Octanoyl-ACP (n-C8:0ACP) | cytosol | 2.3.1.86 | WP_058885272.1 | -
Enoyl-[acyl-carrier-protein] reductase (NADPH) (n-C6:0) | H+ + Nicotinamide adenine dinucleotide phosphate - reduced + Trans-Hex-2-enoyl-[acyl-carrier protein] => Hexanoyl-ACP (n-C6:0ACP) + Nicotinamide adenine dinucleotide phosphate | cytosol | 2.3.1.86 | WP_058885272.1 | -
Enoyl-[acyl-carrier-protein] reductase (NADPH) (n-C4:0) | But-2-enoyl-[acyl-carrier protein] + H+ + Nicotinamide adenine dinucleotide phosphate - reduced => Butyryl-ACP (n-C4:0ACP) + Nicotinamide adenine dinucleotide phosphate | cytosol | 2.3.1.86 | WP_058885272.1 | -
D-alanine-D-alanine ligase (reversible) | 2 D-Alanine + ATP <=> ADP + D-Alanyl-D-alanine + H+ + Phosphate | cytosol | 6.3.2.4 | WP_058885190.1 | -
UDP-N-acetylmuramoyl-L-alanyl-D-glutamyl-meso-2,6-diaminopimeloyl-D-alanyl-D-alanine synthetase | D-Alanyl-D-alanine + ATP + UDP-N-acetylmuramoyl-L-alanyl-D-gamma-glutamyl-meso-2,6-diaminopimelate => ADP + H+ + Phosphate + UDP-N-acetylmuramoyl-L-alanyl-D-glutamyl-meso-2,6-diaminopimeloyl-D-alanyl-D-alanine | cytosol | 6.3.2.10 | WP_058884380.1 | -
Phospho-N-acetylmuramoyl-pentapeptide-transferase (meso-2,6-diaminopimelate) | Undecaprenyl phosphate + UDP-N-acetylmuramoyl-L-alanyl-D-glutamyl-meso-2,6-diaminopimeloyl-D-alanyl-D-alanine => Undecaprenyl-diphospho-N-acetylmuramoyl-L-alanyl-D-glutamyl-meso-2,6-diaminopimeloyl-D-alanyl-D-alanine + UMP | cytosol | 2.7.8.13 | WP_058884182.1 | -
UDP-N-acetylglucosamine-N-acetylmuramyl-(pentapeptide)pyrophosphoryl-undecaprenol N-acetylglucosamine transferase | UDP-N-acetyl-D-glucosamine + Undecaprenyl-diphospho-N-acetylmuramoyl-L-alanyl-D-glutamyl-meso-2,6-diaminopimeloyl-D-alanyl-D-alanine => H+ + Undecaprenyl-diphospho-N-acetylmuramoyl-(N-acetylglucosamine)-L-ala-D-glu-meso-2,6-diaminopimeloyl-D-ala-D-ala + UDP | cytosol | 2.4.1.227 | WP_058884184.1 | -
Fatty-acid-CoA ligase (decanoate transport via vectoral Co-A coupling) | ATP [cytosol] + Coenzyme A [cytosol] + Decanoate (n-C10:0) [periplasm] + H+ [periplasm] => AMP [cytosol] + Decanoyl-CoA (n-C10:0CoA) [cytosol] + H+ [cytosol] + Diphosphate [cytosol] | several | - | WP_058885223.1 | -
Fatty-acid-CoA thioesterase (decanoate) | Decanoyl-CoA (n-C10:0CoA) + H2O => Coenzyme A + Decanoate (n-C10:0) + H+ | cytosol | 3.1.2.2 | WP_058884124.1 | -
Fatty-acid-CoA ligase (dodecanoate transport via vectoral Co-A coupling) | ATP [cytosol] + Coenzyme A [cytosol] + Dodecanoate (n-C12:0) [periplasm] + H+ [periplasm] => AMP [cytosol] + Dodecanoyl-CoA (n-C12:0CoA) [cytosol] + H+ [cytosol] + Diphosphate [cytosol] | several | - | WP_058885223.1 | -
Fatty-acid-CoA thioesterase (dodecanoate) | Dodecanoyl-CoA (n-C12:0CoA) + H2O => Coenzyme A + Dodecanoate (n-C12:0) + H+ | cytosol | 3.1.2.2 | WP_058884124.1 | -
Fatty-acid-CoA ligase (tetradecanoate transport via vectoral Co-A coupling) | ATP [cytosol] + Coenzyme A [cytosol] + H+ [periplasm] + Tetradecanoate (n-C14:0) [periplasm] => AMP [cytosol] + H+ [cytosol] + Diphosphate [cytosol] + Tetradecanoyl-CoA (n-C14:0CoA) [cytosol] | several | - | WP_058885223.1 | -
Fatty-acid-CoA thioesterase (tetradecanoate) | H2O + Tetradecanoyl-CoA (n-C14:0CoA) => Coenzyme A + H+ + Tetradecanoate (n-C14:0) | cytosol | 3.1.2.2 | WP_058884037.1 or WP_058884124.1 | -
Fatty-acid-CoA ligase (tetradecenoate transport via vectoral Co-A coupling) | ATP [cytosol] + Coenzyme A [cytosol] + H+ [periplasm] + Tetradecenoate (n-C14:1) [periplasm] => AMP [cytosol] + H+ [cytosol] + Diphosphate [cytosol] + Tetradecenoyl-CoA (n-C14:1CoA) [cytosol] | several | - | WP_058885223.1 | -
Fatty-acid-CoA thioesterase (tetradecenoate) | H2O + Tetradecenoyl-CoA (n-C14:1CoA) => Coenzyme A + H+ + Tetradecenoate (n-C14:1) | cytosol | - | WP_058884124.1 | -
Fatty-acid-CoA ligase (hexadecanoate transport via vectoral Co-A coupling) | ATP [cytosol] + Coenzyme A [cytosol] + H+ [periplasm] + Hexadecanoate (n-C16:0) [periplasm] => AMP [cytosol] + H+ [cytosol] + Palmitoyl-CoA (n-C16:0CoA) [cytosol] + Diphosphate [cytosol] | several | - | WP_058885223.1 | -
Fatty-acid-CoA thioesterase (hexadecanoate) | H2O + Palmitoyl-CoA (n-C16:0CoA) => Coenzyme A + H+ + Hexadecanoate (n-C16:0) | cytosol | 3.1.2.22 | WP_058884037.1 or WP_058884124.1 | -
Fatty-acid-CoA ligase (hexadecenoate transport via vectoral Co-A coupling) | ATP [cytosol] + Coenzyme A [cytosol] + H+ [periplasm] + Hexadecenoate (n-C16:1) [periplasm] => AMP [cytosol] + H+ [cytosol] + Hexadecenoyl-CoA (n-C16:1CoA) [cytosol] + Diphosphate [cytosol] | several | - | WP_058885223.1 | -
Fatty-acid-CoA thioesterase (hexadecenoate) | H2O + Hexadecenoyl-CoA (n-C16:1CoA) => Coenzyme A + H+ + Hexadecenoate (n-C16:1) | cytosol | - | WP_058884037.1 or WP_058884124.1 | -
Fatty-acid-CoA ligase (octadecanoate transport via vectoral Co-A coupling) | ATP [cytosol] + Coenzyme A [cytosol] + H+ [periplasm] + Octadecanoate (n-C18:0) [periplasm] => AMP [cytosol] + H+ [cytosol] + Diphosphate [cytosol] + Stearoyl-CoA (n-C18:0CoA) [cytosol] | several | - | WP_058885223.1 | -
Fatty-acid-CoA thioesterase (octadecanoate) | H2O + Stearoyl-CoA (n-C18:0CoA) => Coenzyme A + H+ + Octadecanoate (n-C18:0) | cytosol | 3.1.2.2 | WP_058884124.1 | -
Fatty-acid-CoA ligase (octadecenoate transport via vectoral Co-A coupling) | ATP [cytosol] + Coenzyme A [cytosol] + H+ [periplasm] + Octadecenoate (n-C18:1) [periplasm] => AMP [cytosol] + H+ [cytosol] + Octadecenoyl-CoA (n-C18:1CoA) [cytosol] + Diphosphate [cytosol] | several | - | WP_058885223.1 | -
Fatty-acid-CoA thioesterase (octadecenoate) | H2O + Octadecenoyl-CoA (n-C18:1CoA) => Coenzyme A + H+ + Octadecenoate (n-C18:1) | cytosol | - | WP_058884124.1 | -
Fatty-acid-CoA ligase (hexanoate transport via vectoral Co-A coupling) | ATP [cytosol] + Coenzyme A [cytosol] + H+ [periplasm] + Hexanoate (n-C6:0) [periplasm] => AMP [cytosol] + H+ [cytosol] + Hexanoyl-CoA (n-C6:0CoA) [cytosol] + Diphosphate [cytosol] | several | - | WP_058885223.1 | -
Fatty-acid-CoA thioesterase (hexanoate) | H2O + Hexanoyl-CoA (n-C6:0CoA) => Coenzyme A + H+ + Hexanoate (n-C6:0) | cytosol | - | WP_058884124.1 | -
Fatty-acid-CoA ligase (octanoate transport via vectoral Co-A coupling) | ATP [cytosol] + Coenzyme A [cytosol] + H+ [periplasm] + Octanoate (n-C8:0) [periplasm] => AMP [cytosol] + H+ [cytosol] + Octanoyl-CoA (n-C8:0CoA) [cytosol] + Diphosphate [cytosol] | several | - | WP_058885223.1 | -
Fatty-acid-CoA thioesterase (octanoate) | H2O + Octanoyl-CoA (n-C8:0CoA) => Coenzyme A + H+ + Octanoate (n-C8:0) | cytosol | - | WP_058884124.1 | -
Glucosamine-1-phosphate N-acetyltransferase | Acetyl-CoA + D-Glucosamine 1-phosphate => N-Acetyl-D-glucosamine 1-phosphate + Coenzyme A + H+ | cytosol | 2.3.1.157 | WP_058884357.1 or WP_058884781.1 | -
UDP-N-acetylglucosamine diphosphorylase | N-Acetyl-D-glucosamine 1-phosphate + H+ + UTP => Diphosphate + UDP-N-acetyl-D-glucosamine | cytosol | 2.7.7.23 | WP_058884357.1 or WP_058884781.1 | -
UDP-N-acetylglucosamine 1-carboxyvinyltransferase | Phosphoenolpyruvate + UDP-N-acetyl-D-glucosamine => Phosphate + UDP-N-acetyl-3-O-(1-carboxyvinyl)-D-glucosamine | cytosol | 2.5.1.7 | murA [WP_058884991_1] | -
UDP-N-acetylenolpyruvoylglucosamine reductase | H+ + Nicotinamide adenine dinucleotide phosphate - reduced + UDP-N-acetyl-3-O-(1-carboxyvinyl)-D-glucosamine => Nicotinamide adenine dinucleotide phosphate + UDP-N-acetylmuramate | cytosol | 1.3.1.98 | WP_058885133.1 | -
UDP-N-acetylmuramoyl-L-alanine synthetase | L-Alanine + ATP + UDP-N-acetylmuramate => ADP + H+ + Phosphate + UDP-N-acetylmuramoyl-L-alanine | cytosol | 6.3.2.8 | WP_058884185.1 or WP_058885539.1 | -
UDP-N-acetylmuramoyl-L-alanyl-D-glutamate synthetase | ATP + D-Glutamate + UDP-N-acetylmuramoyl-L-alanine => ADP + H+ + Phosphate + UDP-N-acetylmuramoyl-L-alanyl-D-glutamate | cytosol | 6.3.2.9 | WP_058884183.1 | -
UDP-N-acetylmuramoyl-L-alanyl-D-glutamyl-meso-2,6-diaminopimelate synthetase | Meso-2,6-Diaminoheptanedioate + ATP + UDP-N-acetylmuramoyl-L-alanyl-D-glutamate => ADP + H+ + Phosphate + UDP-N-acetylmuramoyl-L-alanyl-D-gamma-glutamyl-meso-2,6-diaminopimelate | cytosol | 6.3.2.13 | WP_058884181.1 | -
Alpha-D-glucose cytidylyltransferase | CTP + D-Glucose 1-phosphate + H+ <=> Diphosphate + CDP-glucose | cytosol | 2.7.7.33 | - | -
CDP glucose 4 6 dehydratase | CDP-glucose => H2O + CDP-4-dehydro-6-deoxy-D-glucose | cytosol | 4.2.1.45 | - | -
CDP 4 dehydro 6 deoxyglucose reductase | H+ + Nicotinamide adenine dinucleotide - reduced + CDP-4-dehydro-6-deoxy-D-glucose => H2O + Nicotinamide adenine dinucleotide + CDP-4-dehydro-3-6-dideoxy-D-glucose | cytosol | - | - | -
CDP abequose synthase | H+ + Nicotinamide adenine dinucleotide - reduced + CDP-4-dehydro-3-6-dideoxy-D-glucose => Nicotinamide adenine dinucleotide + CDP-abequose | cytosol | - | - | -
Glucose-1-phosphate thymidylyltransferase | DTTP + D-Glucose 1-phosphate + H+ => DTDPglucose + Diphosphate | cytosol | 2.7.7.24 | WP_058884370.1 | -
DTDPglucose 4,6-dehydratase | DTDPglucose => DTDP-4-dehydro-6-deoxy-D-glucose + H2O | cytosol | 4.2.1.46 | WP_058884372.1 | -
DTDP-4-dehydrorhamnose 3,5-epimerase | DTDP-4-dehydro-6-deoxy-D-glucose => DTDP-4-dehydro-6-deoxy-L-mannose | cytosol | 5.1.3.13 | WP_058884371.1 | -
DTDP-4-dehydrorhamnose reductase | DTDP-4-dehydro-6-deoxy-L-mannose + H+ + Nicotinamide adenine dinucleotide phosphate - reduced => DTDP-L-rhamnose + Nicotinamide adenine dinucleotide phosphate | cytosol | 1.1.1.133 | WP_058886292.1 | -
UTP-glucose-1-phosphate uridylyltransferase (irreversible) | D-Glucose 1-phosphate + H+ + UTP => Diphosphate + UDPglucose | cytosol | 2.7.7.9 | WP_058884042.1 | -
UDPglucose 6-dehydrogenase | H2O + 2 Nicotinamide adenine dinucleotide + UDPglucose => 3 H+ + 2 Nicotinamide adenine dinucleotide - reduced + UDP-D-glucuronate | cytosol | 1.1.1.22 | WP_058884354.1 | -
Glutamine-fructose-6-phosphate transaminase | D-Fructose 6-phosphate + L-Glutamine => D-Glucosamine 6-phosphate + L-Glutamate | cytosol | 2.6.1.16 | WP_058885991.1 | -
Phosphoglucosamine mutase | D-Glucosamine 1-phosphate <=> D-Glucosamine 6-phosphate | cytosol | 5.4.2.10 | - | -
Glutamate racemase | D-Glutamate <=> L-Glutamate | cytosol | 5.1.1.3 | WP_058884299.1 | -
Mannose-1-phosphate guanylyltransferase (GDP) | GDP + H+ + D-Mannose 1-phosphate => GDP-D-mannose + Phosphate | cytosol | 2.7.7.22 | WP_058885479.1 | -
O-antigen Acetyl-Transferase | Acetyl-CoA + Undecaprenyl diphosphate galactose-rhamnose-mannose-abequose => Coenzyme A + Undecaprenyl diphosphate galactose-rhamnose-mannose-abequose-acetyl | cytosol | - | - | -
Undecaprenyl-diphosphatase | H2O + Undecaprenyl diphosphate => H+ + Phosphate + Undecaprenyl phosphate | cytosol | - | WP_058884208.1 | -
Undecaprenyl-diphosphatase (periplasm) | H2O + Undecaprenyl diphosphate => H+ + Phosphate + Undecaprenyl phosphate | extracellular space | - | WP_058884208.1 | -